Organism: Microbacterium mangrovi. Proteins placed by automatic annotation (unreviewed entries).

Sub-pathway: glycine from L-serine
Step 1 of 1: glycine hydroxymethyltransferase (EC 2.1.2.1). Genes: glyA (LK09_01675, A0A0B2AEH5)
  (6R)-5,10-methylene-5,6,7,8-tetrahydrofolate + glycine + H2O = (6S)-5,6,7,8-tetrahydrofolate + L-serine [RHEA:15481]

Pathway: glycine biosynthesis (amino-acid biosynthesis) in Microbacterium mangrovi.
